Organism: Elsinoe ampelina. Proteins placed by automatic annotation (unreviewed entries).

Sub-pathway: D-ribose 5-phosphate from beta-D-ribopyranose
Step 2 of 2: ribokinase (EC 2.7.1.15). Genes: BDZ85DRAFT_28474 (A0A6A6G549), BDZ85DRAFT_282810 (A0A6A6G7J6)
  D-ribose + ATP = D-ribose 5-phosphate + ADP + H(+) [RHEA:13697]

Pathway: D-ribose degradation (carbohydrate metabolism) in Elsinoe ampelina.
